# Multi-process regulation > calcium-dependent signalling > calcium sensor and kinase (CPK)

Organism: Marchantia polymorpha
Source: MapMan bin assignment (PLAZA 5.0)

Genes assigned to this bin (7):
MapolyY_A0006, Mapoly0017s0021, Mapoly0004s0215, Mapoly0007s0233, Mapoly0098s0040, Mapoly0089s0009, Mapoly0214s0015

Identifier: 27.7.4
Parent bin: Multi-process regulation > calcium-dependent signalling
